Organism: Petunia axillaris
Source: MapMan bin assignment (PLAZA 5.0)

Genes assigned to this bin (3):
- Peaxi162Scf00439g00048
- Peaxi162Scf00328g00527
- Peaxi162Scf00860g00435

MapMan bin: Vesicle trafficking > endocytic trafficking > ESCRT-mediated sorting > ESCRT-III complex > associated component FREE1
Identifier: 22.4.1.3.7
Parent bin: Vesicle trafficking > endocytic trafficking > ESCRT-mediated sorting > ESCRT-III complex
